One subsystem of KBase model GCF_000725365.1, a genome-scale metabolic model of Terribacillus saccharophilus: 3 reactions and 2 genes.
The model file names no subsystems; reactions are grouped by the subsystem or pathway that their identifiers have in BiGG, VMH, KEGG or MetaCyc, so a group may be only a fragment of its pathway.

1. H2Ot5
   H2O [cytosol] → H2O [extracellular space]

2. GLUt2
   L-Glutamate [extracellular space] + H+ [extracellular space] ⇌ L-Glutamate [cytosol] + H+ [cytosol]
   Genes: GZ22_RS15685

3. L-lysine transport out via proton antiport reversible
   L-Lysine [cytosol] + H+ [extracellular space] ⇌ L-Lysine [extracellular space] + H+ [cytosol]
   Genes: GZ22_RS13220

Genes: GZ22_RS15685, GZ22_RS13220

Subsystem: Transport, Vacuolar